Heme A biosynthesis in Jannaschia faecimaris

Class: Porphyrin-containing compound metabolism. Proteins placed by automatic annotation (unreviewed entries).

Sub-pathway: heme A from heme O
Step 1 of 1: heme a synthase (EC 1.17.99.9). Genes: ctaA (SAMN05444004_104130, A0A1H3NVN4)
  Fe(II)-heme o + 2 A + H2O = Fe(II)-heme a + 2 AH2 [RHEA:63388]
